Aromatic Compounds Degradation, B Ketoadipate pathway in Neomegalonema perideroedes DSM 15528
Subsystem of EMBL GEMs Neomegalonema perideroedes DSM 15528, a genome-scale metabolic model of Neomegalonema perideroedes DSM 15528. It holds 12 reactions and 11 genes.
The model file names no subsystems; reactions are grouped by the subsystem or pathway that their identifiers have in BiGG, VMH, KEGG or MetaCyc, so a group may be only a fragment of its pathway.

reaction | equation | compartment | EC | gene rule | PMID
4HBHYOX: 4 hydroxybenzoate NADPHoxygen oxidoreductase  3 hydroxylating | 4-Hydroxybenzoate + H+ + Nicotinamide adenine dinucleotide phosphate - reduced + O2 → H2O + Nicotinamide adenine dinucleotide phosphate + 3,4-Dihydroxybenzoate | cytosol | 1.14.13.33 | WP_018633662.1 | -
PCADYOX: Protocatechuate 3 4 dioxygenase | O2 + 3,4-Dihydroxybenzoate → 2 H+ + Cis,cis-Butadiene-1,2,4-tricarboxylate | cytosol | 1.13.11.3 | WP_018633647.1 and WP_018633648.1 | -
MUCCY_kt: MUCCY kt | H+ + Cis,cis-Butadiene-1,2,4-tricarboxylate → 4-Carboxymuconolactone | cytosol | 5.5.1.2 | WP_018633645.1 | -
4CMLCL_kt: 4CMLCL kt | H+ + 4-Carboxymuconolactone → CO2 + 5-Oxo-4,5-dihydrofuran-2-acetate | cytosol | 4.1.1.44 | WP_018633649.1 | -
MUCLI: Mucolactone isomerase | Mucolactone ⇌ 5-Oxo-4,5-dihydrofuran-2-acetate | cytosol | 5.3.3.4 | - | -
OXOAEL: 3-oxoadipate enol-lactone hydrolase | H2O + 5-Oxo-4,5-dihydrofuran-2-acetate → H+ + 3-Oxoadipate | cytosol | 3.1.1.24 | WP_018633650.1 | -
3OADPCOAT: 3-oxoadipate CoA-transferase | Succinyl-CoA + 3-Oxoadipate → 3-Oxoadipyl-CoA + Succinate | cytosol | 2.8.3.6 | WP_018633657.1 and WP_018633658.1 | -
BZ12DOX: Benzoate 1,2-dioxygenase | H+ + Nicotinamide adenine dinucleotide - reduced + O2 + Benzoate → Nicotinamide adenine dinucleotide + Cis-1,2-Dihydroxycyclohexa-3,5-diene-1-carboxylate | cytosol | 1.14.12.10 | - | -
BZDIOLDH: 1,2-dihydrodihydroxybenzoate dehydrogenase | Nicotinamide adenine dinucleotide + Cis-1,2-Dihydroxycyclohexa-3,5-diene-1-carboxylate → CO2 + Nicotinamide adenine dinucleotide - reduced + Catechol | cytosol | 1.3.1.25 | - | -
CATDOX: Catechol 1,2-dioxygenase; | O2 + Catechol → 2 H+ + Cis,cis-Muconate | cytosol | 1.13.11.1 | WP_018634432.1 | -
MUCCYCI: Muconate cycloisomerase | H+ + Cis,cis-Muconate ⇌ Mucolactone | cytosol | 5.5.1.1 | WP_018634433.1 | -
DHSKDH: Dehydroshikimate dehydratase | 3-Dehydroshikimate → H2O + 3,4-Dihydroxybenzoate | cytosol | 4.2.1.118 | WP_018633652.1 | -